Organism: Campylobacter blaseri. Proteins placed by automatic annotation (unreviewed entries).

Member: glycine hydroxymethyltransferase (EC 2.1.2.1). Genes: glyA (CQ405_04465, A0A2P8R1E1)
  (6R)-5,10-methylene-5,6,7,8-tetrahydrofolate + glycine + H2O = (6S)-5,6,7,8-tetrahydrofolate + L-serine [RHEA:15481]
Member: methylenetetrahydrofolate dehydrogenase (NADP(+)) (EC 1.5.1.5); methenyltetrahydrofolate cyclohydrolase (EC 3.5.4.9). Genes: folD (CQ405_06650, A0A2P8QZX3)
  (6R)-5,10-methylene-5,6,7,8-tetrahydrofolate + NADP(+) = (6R)-5,10-methenyltetrahydrofolate + NADPH [RHEA:22812]
  (6R)-5,10-methenyltetrahydrofolate + H2O = (6R)-10-formyltetrahydrofolate + H(+) [RHEA:23700]
Other members. Genes: CQ405_06050 (A0A2P8QZL7)

Pathway: tetrahydrofolate interconversion (one-carbon metabolism) in Campylobacter blaseri.
